glutathione metabolic pathway
Chlorocebus sabaeus, Rat Genome Database Pathway Ontology annotations

Those metabolic reactions involved in the synthesis, utilization and/or degradation of glutathione - a tripeptide that acts as an antioxidant and provides protection against reactive oxygen species. It is also used in the conjugation of xenobiotics and drugs by the phase II biotransformation enzymes.

Identifier: PW:0000134
Parent terms: is a metabolic pathway of other amino acids; is a metabolic pathway of cofactors, vitamins, nutrients
Evidence codes: ISO sequence orthology

Genes annotated directly (2):
- GCLC (glutamate-cysteine ligase catalytic subunit): ISO from SMPDB; ISO PMID:16183645
- GCLM (glutamate-cysteine ligase modifier subunit): ISO from SMPDB; ISO PMID:16183645

Genes annotated directly: ISO from SMPDB (9):
ANPEP CASP7 GGCT GGT6 GPX1 GSR GSS GSTO2 OPLAH
